# Coenzyme metabolism > biotin biosynthesis > bifunctional diaminopelargonic acid (DAPA) aminotransferase and dethiobiotin synthetase

Organism: Digitaria exilis
Source: MapMan bin assignment (PLAZA 5.0)

Genes assigned to this bin (2):
- Dexi6B01G0007930
- Dexi6A01G0009200

Identifier: 7.6.2
Parent bin: Coenzyme metabolism > biotin biosynthesis
